DTDP-L-rhamnose biosynthesis in Photobacterium swingsii

Class: Carbohydrate biosynthesis. Proteins placed by automatic annotation (unreviewed entries).

Member: dTDP-4-dehydrorhamnose 3,5-epimerase (EC 5.1.3.13). Genes: rfbC (C9I94_16955, A0A0J8XXT4)
  dTDP-4-dehydro-6-deoxy-alpha-D-glucose = dTDP-4-dehydro-beta-L-rhamnose [RHEA:16969]
Member: dTDP-4-dehydrorhamnose reductase (EC 1.1.1.133). Genes: rfbD (C9I94_16960, A0A0J8VA11)
  dTDP-beta-L-rhamnose + NADP(+) = dTDP-4-dehydro-beta-L-rhamnose + NADPH + H(+) [RHEA:21796]
